Heparan sulfate biosynthesis in Myotis davidii

Class: Glycan metabolism. Proteins placed by automatic annotation (unreviewed entries).

Member: [heparan sulfate]-glucosamine N-sulfotransferase (EC 2.8.2.8). Genes: MDA_GLEAN10025674 (L5LQJ5)
  alpha-D-glucosaminyl-[heparan sulfate](n) + 3'-phosphoadenylyl sulfate = N-sulfo-alpha-D-glucosaminyl-[heparan sulfate](n) + adenosine 3',5'-bisphosphate + 2 H(+) [RHEA:21980]
Member: protein xylosyltransferase (EC 2.4.2.26). Genes: MDA_GLEAN10012922 (L5M4P7), MDA_GLEAN10012923 (L5M6G0)
  L-seryl-[protein] + UDP-alpha-D-xylose = 3-O-(beta-D-xylosyl)-L-seryl-[protein] + UDP + H(+) [RHEA:50192]
Other members. Genes: MDA_GLEAN10013389 (L5LXU8), MDA_GLEAN10020896 (L5M166)
